A KEGG organism pathway
Organism: Ochotona curzoniae (black-lipped pika) (Eukaryotes > Animals > Mammals > Lagomorpha)
Genes are placed on KEGG's reference pathway by orthology. The organism may not use every step.

Interactions and regulation (reference wiring, genes placed by orthology)
  WNT1 group (WNT1, WNT2B, WNT2, WNT4, WNT5B, WNT5A, WNT6, WNT7B, WNT7A, WNT9A, WNT9B, WNT10A, WNT10B, WNT11, WNT16, 121168092 [WNT6], 121168090 [WNT10]) activates the complex of LRP6/LRP5 + FZD1 group (FZD1, FZD7, FZD2, FZD3, FZD4, FZD5, FZD8, FZD6, FZD10, 121168104 [FZD1_7], 121167594 [FZD6], 121151939 [FZD9_10], 121168011 [FZD9_10]).
  FZD1 group activates DVL1 group (DVL1, DVL2, DVL3, 121167567 [DVL]).
  DVL1 group binds FRAT2.
  DVL1 group inhibits GSK3B.
  The complex of AXIN1/AXIN2 + APC/APC2 + GSK3B inhibits the complex of 121169078 [CSNK1A]/121171343 [CSNK1A] + CTNNB1 by phosphorylation.
  CTNNB1 activates TCF7 group (TCF7, TCF7L2, LEF1, 121166356 [TCF7L2]).
  TCF7 group induces expression of MYC and CCND1.
  Retinoate/9-cis-Retinoic acid activates the complex of RARB + RXRA/RXRB/RXRG (this link is lost in the disease state).
  TP53 has lost its interaction with CDKN1A, GADD45G/GADD45A/GADD45B, BAX, BAK1, DDB2 and POLK.
  EGF activates the complex of ERBB2 + EGFR.
  The complex of ERBB2 + EGFR activates SHC1 group (SHC1, SHC2, SHC3, SHC4) and PIK3CD group (PIK3CD, PIK3CA, PIK3CB, PIK3R1, PIK3R2, 121154758 [PIK3R1_2_3]).
  SHC1 group activates GRB2.
  GRB2 activates SOS2/SOS1.
  SOS2/SOS1 activates HRAS/KRAS/NRAS.
  HRAS/KRAS/NRAS activates ARAF group (ARAF, BRAF, RAF1, 121166730 [ARAF]).
  ARAF group activates MAP2K1/MAP2K2 by phosphorylation.
  MAP2K1/MAP2K2 activates MAPK3/MAPK1 by phosphorylation.
  PIK3CD group activates Phosphatidylinositol-3,4,5-trisphosphate.
  Phosphatidylinositol-3,4,5-trisphosphate activates AKT3/AKT1/AKT2.
  AKT3/AKT1/AKT2 indirectly activates MTOR.
  AKT3/AKT1/AKT2 inhibits TP53 by phosphorylation.
  TP53 inhibits BCL2.
  MTOR activates RPS6KB2/RPS6KB1.
  TGFB1 group (TGFB1, TGFB2, TGFB3, 121153777 [TGFB1]) activates the complex of TGFBR1 + TGFBR2.
  The complex of TGFBR1 + TGFBR2 has lost its interaction with SMAD2/SMAD3.
  SMAD2/SMAD3 binds SMAD4.
  SMAD2/SMAD3 induces expression of 121172553 [CDKN2B] and CDKN1A (this link is lost in the disease state).
  CDKN1B/121166853 [CDKN1B] inhibits the complex of CCNE2/CCNE1 + CDK2 (this link is lost in the disease state).
  The complex of CCNE2/CCNE1 + CDK2 phosphorylates RB1.
  RB1 dissociates from E2F1/E2F2/E2F3.
  CDH1 binds CTNNA3/CTNNA1/CTNNA2 and JUP.
  CDH1 binds CTNNB1 (missing interaction).
  HGF activates MET.
  MET activates GRB2 and GAB1.
  GAB1 activates PIK3CD group.
  AKT3/AKT1/AKT2 inhibits GSK3B.
  FGF1 group (FGF1, FGF2, FGF20, FGF5, FGF7, FGF4, FGF3, FGF17, FGF18, FGF10, FGF6, FGF9, FGF22, FGF8, FGF16, FGF19, FGF23) activates FGFR2.
  FGFR2 activates GRB2 and GAB1.
  TP53 induces expression of CDKN1A, GADD45G/GADD45A/GADD45B, BAX, BAK1, DDB2 and POLK (this link is lost in the disease state).

Genes
  WNT2B (121168541): wingless-type MMTV integration site family, member 2 [K00182]
  WNT2 (121170885): wingless-type MMTV integration site family, member 2 [K00182]
  WNT4 (121156013): wingless-type MMTV integration site family, member 4 [K00408]
  WNT5B (121151062): wingless-type MMTV integration site family, member 5 [K00444]
  WNT5A (121166020): wingless-type MMTV integration site family, member 5 [K00444]
  WNT6 (121160538): wingless-type MMTV integration site family, member 6 [K00445]
  121168092: wingless-type MMTV integration site family, member 6 [K00445]
  WNT7B (121163865): wingless-type MMTV integration site family, member 7 [K00572]
  WNT7A (121165910): wingless-type MMTV integration site family, member 7 [K00572]
  PIK3CD (121161475): phosphatidylinositol 4,5-bisphosphate 3-kinase catalytic subunit delta isoform isoform X1 [K00922; EC 2.7.1.153]
  PIK3CA (121171187): phosphatidylinositol 4,5-bisphosphate 3-kinase catalytic subunit alpha isoform isoform X1 [K00922; EC 2.7.1.153]
  PIK3CB (121172364): phosphatidylinositol 4,5-bisphosphate 3-kinase catalytic subunit beta isoform [K00922; EC 2.7.1.153]
  WNT9A (121151837): wingless-type MMTV integration site family, member 9 [K01064]
  WNT9B (121162264): wingless-type MMTV integration site family, member 9 [K01064]
  WNT10A (121160539): wingless-type MMTV integration site family, member 10 [K01357]
  WNT10B (121161867): wingless-type MMTV integration site family, member 10 [K01357]
  121168090: wingless-type MMTV integration site family, member 10 [K01357]
  WNT11 (121145391): wingless-type MMTV integration site family, member 11 [K01384]
  WNT16 (121170921): wingless-type MMTV integration site family, member 16 [K01558]
  APC (121151670): adenomatosis polyposis coli protein [K02085]
  APC2 (121163212): adenomatosis polyposis coli protein [K02085]
  CTNNB1 (121165615): catenin beta 1 [K02105]
  AXIN1 (121151813): axin 1 [K02157]
  BAX (121154854): apoptosis regulator BAX [K02159]
  BCL2 (121159714): apoptosis regulator Bcl-2 isoform X1 [K02161]
  CDK2 (121158968): cyclin-dependent kinase 2 [K02206; EC 2.7.11.22]
  FZD2 (121162285): frizzled 2 [K02235]
  FZD3 (121146520): frizzled 3 [K02329]
  DVL1 (121161273): segment polarity protein dishevelled [K02353]
  121167567: segment polarity protein dishevelled [K02353]
  DVL2 (121169698): segment polarity protein dishevelled [K02353]
  DVL3 (121171206): segment polarity protein dishevelled [K02353]
  FZD4 (121145461): (RefSeq) frizzled-4 [K02354]
  FZD5 (121159390): frizzled 5/8 [K02375]
  FZD8 (121164443): frizzled 5/8 [K02375]
  FZD6 (121151391): frizzled 6 [K02376]
  121167594: frizzled 6 [K02376]
  FZD1 (121145764): frizzled 1/7 [K02432]
  FZD7 (121159383): frizzled 1/7 [K02432]
  121168104: frizzled 1/7 [K02432]
  TCF7 (121150630): transcription factor 7 [K02620]
  121154758: phosphatidylinositol 3-kinase regulatory subunit gamma isoform X1 [K02649]
  PIK3R1 (121155633): phosphatidylinositol 3-kinase regulatory subunit alpha isoform X1 [K02649]
  PIK3R2 (121163290): phosphatidylinositol 3-kinase regulatory subunit beta [K02649]
  HRAS (121150013): GTPase HRas isoform X1 [K02833]
  121151939: frizzled-9 [K02842]
  FZD10 (121160942): (RefSeq) frizzled-10 [K02842]
  121168011: frizzled-9 [K02842]
  LRP6 (121147179): (RefSeq) low-density lipoprotein receptor-related protein 6 [K03068]
  LRP5 (121150233): (RefSeq) low-density lipoprotein receptor-related protein 5 [K03068]
  GSK3B (121171149): glycogen synthase kinase 3 beta [K03083; EC 2.7.11.26]
  FRAT2 (121164278): frequently rearranged in advanced T-cell lymphomas 2 [K03096]
  SOS2 (121149186): son of sevenless homolog 2 isoform X1 [K03099]
  SOS1 (121164831): son of sevenless homolog 1 isoform X1 [K03099]
  WNT1 (121161876): wingless-type MMTV integration site family, member 1 [K03209]
  POLK (121160272): DNA polymerase kappa [K03511; EC 2.7.7.7]
  EGF (121147500): pro-epidermal growth factor [K04357]
  FGF20 (121146646): fibroblast growth factor [K04358]
  FGF5 (121147282): fibroblast growth factor [K04358]
  FGF7 (121149170): fibroblast growth factor [K04358]
  FGF4 (121150027): fibroblast growth factor [K04358]
  FGF3 (121150137): fibroblast growth factor [K04358]
  FGF17 (121150406): fibroblast growth factor [K04358]
  FGF18 (121154017): fibroblast growth factor [K04358]
  FGF10 (121154514): fibroblast growth factor [K04358]
  FGF6 (121155437): fibroblast growth factor [K04358]
  FGF9 (121161735): fibroblast growth factor [K04358]
  FGF22 (121163055): fibroblast growth factor [K04358]
  FGF8 (121163987): fibroblast growth factor [K04358]
  FGF16 (121169344): fibroblast growth factor [K04358]
  EGFR (121145630): epidermal growth factor receptor isoform X1 [K04361; EC 2.7.10.1]
  GRB2 (121162574): growth factor receptor-bound protein 2 [K04364]
  BRAF (121170922): B-Raf proto-oncogene serine/threonine-protein kinase [K04365; EC 2.7.11.1]
  RAF1 (121166118): RAF proto-oncogene serine/threonine-protein kinase isoform X1 [K04366; EC 2.7.11.1]
  MAP2K1 (121149359): mitogen-activated protein kinase kinase 1 [K04368; EC 2.7.12.2]
  MAP2K2 (121163235): mitogen-activated protein kinase kinase 2 [K04369; EC 2.7.12.2]
  MAPK3 (121151568): (RefSeq) mitogen-activated protein kinase 3 [K04371; EC 2.7.11.24]
  MAPK1 (121171962): (RefSeq) mitogen-activated protein kinase 1 isoform X1 [K04371; EC 2.7.11.24]
  MYC (121155864): myc proto-oncogene protein isoform X1 [K04377]
  AXIN2 (121162413): axin 2 [K04385]
  TGFBR2 (121145181): TGF-beta receptor type-2 [K04388; EC 2.7.11.30]
  GADD45G (121144631): growth arrest and DNA-damage-inducible protein [K04402]
  GADD45A (121155214): growth arrest and DNA-damage-inducible protein [K04402]
  GADD45B (121163066): growth arrest and DNA-damage-inducible protein [K04402]
  TP53 (121169772): tumor protein p53 [K04451]
  AKT3 (121148020): RAC-gamma serine/threonine-protein kinase [K04456; EC 2.7.11.1]
  AKT1 (121152823): RAC-alpha serine/threonine-protein kinase isoform X1 [K04456; EC 2.7.11.1]
  AKT2 (121153647): RAC-beta serine/threonine-protein kinase isoform X1 [K04456; EC 2.7.11.1]
  TCF7L2 (121164137): transcription factor 7-like 2 [K04491]
  121166356: transcription factor 7-like 2 [K04491]
  LEF1 (121147532): lymphoid enhancer-binding factor 1 [K04492]
  SMAD2 (121159669): mothers against decapentaplegic homolog 2 [K04500]
  SMAD4 (121159683): mothers against decapentaplegic homolog 4 [K04501]
  CCND1 (121150074): G1/S-specific cyclin-D1 isoform X1 [K04503]
  TGFBR1 (121144899): TGF-beta receptor type-1 [K04674; EC 2.7.11.30]
  121172553: cyclin-dependent kinase inhibitor 2B [K04685]
  RPS6KB2 (121150172): ribosomal protein S6 kinase beta [K04688; EC 2.7.11.1]
  RPS6KB1 (121170362): ribosomal protein S6 kinase beta [K04688; EC 2.7.11.1]
  ERBB2 (121170096): (RefSeq) receptor tyrosine-protein kinase erbB-2 isoform X1 [K05083; EC 2.7.10.1]
  FGFR2 (121163953): (RefSeq) fibroblast growth factor receptor 2 isoform X1 [K05093; EC 2.7.10.1]
  MET (121170862): proto-oncogene tyrosine-protein kinase Met [K05099; EC 2.7.10.1]
  HGF (121150285): hepatocyte growth factor [K05460]
  ABCB1 (121145765): (RefSeq) ATP-dependent translocase ABCB1 [K05658; EC 7.6.2.2]
  CDH1 (121157710): (RefSeq) cadherin-1 [K05689]
  CTNNA3 (121153351): catenin alpha [K05691]
  CTNNA1 (121154815): catenin alpha [K05691]
  CTNNA2 (121165142): catenin alpha [K05691]
  SHC1 (121168405): SHC-transforming protein 1 [K06279]
  RB1 (121163698): retinoblastoma-associated protein [K06618]
  E2F3 (121147827): transcription factor E2F3 [K06620]
  CDKN1B (121147292): cyclin-dependent kinase inhibitor 1B [K06624]
  121166853: cyclin-dependent kinase inhibitor 1B [K06624]
  CDKN1A (121158527): cyclin-dependent kinase inhibitor 1 [K06625]
  CCNE2 (121151291): G1/S-specific cyclin-E1 [K06626]
  CCNE1 (121153749): G1/S-specific cyclin-E1 [K06626]
  MTOR (121161492): serine/threonine-protein kinase mTOR [K07203; EC 2.7.11.1]
  KRAS (121161136): (RefSeq) GTPase KRas isoform X1 [K07827]
  NRAS (121168598): (RefSeq) GTPase NRas [K07828]
  RXRA (121144820): retinoid X receptor alpha [K08524]
  RXRB (121158474): retinoid X receptor beta [K08525]
  RXRG (121171499): retinoid X receptor gamma [K08526]
  RARB (121145023): retinoic acid receptor beta [K08528]
  MLH1 (121145443): DNA mismatch repair protein MLH1 [K08734]
  121166730: A-Raf proto-oncogene serine/threonine-protein kinase [K08845; EC 2.7.11.1]
  ARAF (121168862): A-Raf proto-oncogene serine/threonine-protein kinase [K08845; EC 2.7.11.1]
  121169078: casein kinase I-like [K08957; EC 2.7.11.1]
  121171343: casein kinase I-like [K08957; EC 2.7.11.1]
  E2F2 (121156023): transcription factor E2F2 [K09389]
  GAB1 (121147579): GRB2-associated-binding protein 1 [K09593]
  JUP (121170246): junction plakoglobin [K10056]
  DDB2 (121156460): DNA damage-binding protein 2 [K10140]
  SHH (121159271): sonic hedgehog [K11988]
  TGFB1 (121153624): transforming growth factor beta-1 [K13375]
  121153777: transforming growth factor beta-1 [K13375]
  TGFB2 (121159879): transforming growth factor beta-2 [K13376]
  TGFB3 (121153129): transforming growth factor beta-3 [K13377]
  BAK1 (121158492): Bcl-2 homologous antagonist/killer [K14021]
  SHC2 (121163051): SHC-transforming protein 2 [K17447]
  SHC3 (121144985): SHC-transforming protein 3 [K17448]
  SHC4 (121148955): SHC-transforming protein 4 [K17449]
  E2F1 (121157404): transcription factor E2F1 [K17454]
  FGF1 (121170010): fibroblast growth factor 1 [K18496]
  FGF2 (121147506): fibroblast growth factor 2 [K18497]
  121166476: regenerating islet-derived protein 4-like [K22244]
  REG4 (121168739): (RefSeq) regenerating islet-derived protein 4 [K22244]
  FGF23 (121155565): fibroblast growth factor 23 [K22428]
  FGF19 (121150018): fibroblast growth factor 19 [K22603]
  SMAD3 (121148733): mothers against decapentaplegic homolog 3 [K23605]

The pathway described above: Gastric cancer - Ochotona curzoniae (black-lipped pika)
KEGG pathway ocz05226
Class: Human Diseases > Cancer: specific types
